One carbon pool by folate - Micrococcus porci
KEGG pathway mpor00670
Organism: Micrococcus porci (Prokaryotes > Bacteria > Actinomycetota > Micrococcus)
Derived from the reference map by orthology, which does not show that the pathway is active here.
Class: Metabolism > Metabolism of cofactors and vitamins

[C1-unit interconversion, prokaryotes (module M00140, complete in this genome)]
Step 1: Tetrahydrofolate <=> 5,10-Methylenetetrahydrofolate. 5,10-Methylenetetrahydrofolate + Glycine + H2O <=> Tetrahydrofolate + L-Serine (R00945, EC 2.1.2.1). Catalysed by glycine hydroxymethyltransferase: KW076_12065.
Step 2: 5,10-Methylenetetrahydrofolate <=> 5,10-Methenyltetrahydrofolate. 5,10-Methylenetetrahydrofolate + NADP+ <=> 5,10-Methenyltetrahydrofolate + NADPH (R01220, EC 1.5.1.5). Catalysed by methylenetetrahydrofolate dehydrogenase (NADP+) / methenyltetrahydrofolate cyclohydrolase: KW076_12060.
Step 3: 5,10-Methenyltetrahydrofolate <=> 10-Formyltetrahydrofolate. 5,10-Methenyltetrahydrofolate + H2O <=> 10-Formyltetrahydrofolate + H+ (R01655, EC 3.5.4.9). Catalysed by methylenetetrahydrofolate dehydrogenase (NADP+) / methenyltetrahydrofolate cyclohydrolase: KW076_12060.
Step 4: 10-Formyltetrahydrofolate <=> Tetrahydrofolate. Tetrahydrofolate + Formate + ATP <=> ADP + Orthophosphate + 10-Formyltetrahydrofolate (R00943, EC 6.3.4.3). Catalysed by formate--tetrahydrofolate ligase: KW076_01955.

[Further reactions]
  Tetrahydrofolate <=> 5,10-Methylenetetrahydrofolate. [Protein]-S8-aminomethyldihydrolipoyllysine + Tetrahydrofolate <=> Dihydrolipoylprotein + 5,10-Methylenetetrahydrofolate + Ammonia (R04125, EC 2.1.2.10). Catalysed by glycine cleavage system T protein (aminomethyltransferase): gcvT (KW076_00410).
  5,10-Methylenetetrahydrofolate <=> Dihydrofolate. dUMP + 5,10-Methylenetetrahydrofolate <=> Dihydrofolate + dTMP (R02101, EC 2.1.1.45). Catalysed by thymidylate synthase: KW076_05290.
  Dihydrofolate <=> Tetrahydrofolate. Tetrahydrofolate + NAD+ <=> Dihydrofolate + NADH + H+ (R00936, EC 1.5.1.3). Catalysed by dihydrofolate reductase: KW076_05285.
  Dihydrofolate <=> Tetrahydrofolate. Tetrahydrofolate + NADP+ <=> Dihydrofolate + NADPH + H+ (R00939, EC 1.5.1.3). Catalysed by dihydrofolate reductase: KW076_05285.
  5,10-Methenyltetrahydrofolate => Folinic acid. Folinic acid <=> 5,10-Methenyltetrahydrofolate + H2O (R02300, EC 2.1.2.10). Catalysed by glycine cleavage system T protein (aminomethyltransferase): gcvT.
  Folinic acid => 5,10-Methenyltetrahydrofolate. ATP + Folinic acid + H+ <=> ADP + Orthophosphate + 5,10-Methenyltetrahydrofolate (R02301, EC 6.3.3.2). Catalysed by 5-formyltetrahydrofolate cyclo-ligase: KW076_05810.
  5,10-Methenyltetrahydrofolate => Tetrahydrofolate. 5'-Phosphoribosylglycinamide + 5,10-Methenyltetrahydrofolate + H2O <=> 5'-Phosphoribosyl-N-formylglycinamide + Tetrahydrofolate (R04326, EC 2.1.2.2). Catalysed by phosphoribosylglycinamide formyltransferase 1: purN (KW076_12170).
  10-Formyltetrahydrofolate => Tetrahydrofolate. 10-Formyltetrahydrofolate + H2O <=> Formate + Tetrahydrofolate (R00944, EC 3.5.1.10). Catalysed by formyltetrahydrofolate deformylase: purU (KW076_12080).
  10-Formyltetrahydrofolate => Tetrahydrofolate. L-Methionyl-tRNA + 10-Formyltetrahydrofolate <=> Tetrahydrofolate + N-Formylmethionyl-tRNA (R03940, EC 2.1.2.9). Catalysed by methionyl-tRNA formyltransferase: KW076_08630.
  10-Formyltetrahydrofolate <=> Tetrahydrofolate. 10-Formyltetrahydrofolate + 5'-Phosphoribosylglycinamide <=> Tetrahydrofolate + 5'-Phosphoribosyl-N-formylglycinamide (R04325, EC 2.1.2.2). Catalysed by phosphoribosylglycinamide formyltransferase 1: purN.
  10-Formyltetrahydrofolate <=> Tetrahydrofolate. 10-Formyltetrahydrofolate + 1-(5'-Phosphoribosyl)-5-amino-4-imidazolecarboxamide <=> Tetrahydrofolate + 1-(5'-Phosphoribosyl)-5-formamido-4-imidazolecarboxamide (R04560, EC 2.1.2.3). Catalysed by phosphoribosylaminoimidazolecarboxamide formyltransferase / IMP cyclohydrolase: purH (KW076_12150).
  Folate => Tetrahydrofolate. Tetrahydrofolate + 2 NAD+ <=> Folate + 2 NADH + 2 H+ (R00937, EC 1.5.1.3). Catalysed by dihydrofolate reductase: KW076_05285.
  Folate => Tetrahydrofolate. Tetrahydrofolate + 2 NADP+ <=> Folate + 2 NADPH + 2 H+ (R00940, EC 1.5.1.3). Catalysed by dihydrofolate reductase: KW076_05285.
  Folate <=> Dihydrofolate. Dihydrofolate + NAD+ <=> Folate + NADH + H+ (R02235, EC 1.5.1.3). Catalysed by dihydrofolate reductase: KW076_05285.
  Folate <=> Dihydrofolate. Dihydrofolate + NADP+ <=> Folate + NADPH + H+ (R02236, EC 1.5.1.3). Catalysed by dihydrofolate reductase: KW076_05285.

[Modules complete in this genome]
  Tetrahydrofolate biosynthesis, GTP => THF (M00126)
  C1-unit interconversion, prokaryotes (M00140)
  Cysteine biosynthesis, homocysteine + serine => cysteine (M00338)
  Glycine cleavage system (M00621)
